A KEGG organism pathway
Organism: Streptococcus constellatus subsp. pharyngis C232 (Prokaryotes > Bacteria > Bacilli > Streptococcus)
Derived from the reference map by orthology, which does not show that the pathway is active here.

[Reactions]
* UDP-N-acetyl-alpha-D-glucosamine => UDP-N-acetyl-3-(1-carboxyvinyl)-D-glucosamine. Phosphoenolpyruvate + UDP-N-acetyl-alpha-D-glucosamine <=> UDP-N-acetyl-3-(1-carboxyvinyl)-D-glucosamine + Orthophosphate (R00660, EC 2.5.1.7). Catalysed by UDP-N-acetylglucosamine 1-carboxyvinyltransferase: murA1 (SCRE_0651), murA (SCRE_0796).
* UDP-N-acetyl-3-(1-carboxyvinyl)-D-glucosamine => UDP-N-acetylmuramate. UDP-N-acetylmuramate + NAD+ <=> UDP-N-acetyl-3-(1-carboxyvinyl)-D-glucosamine + NADH + H+ (R03191, EC 1.3.1.98). Catalysed by UDP-N-acetylmuramate dehydrogenase: murB (SCRE_1020).
* UDP-N-acetylmuramate => UDP-N-acetylmuramoyl-L-alanine. ATP + UDP-N-acetylmuramate + L-Alanine <=> ADP + Orthophosphate + UDP-N-acetylmuramoyl-L-alanine (R03193, EC 6.3.2.8). Catalysed by UDP-N-acetylmuramate--alanine ligase: murC (SCRE_1464).
* UDP-N-acetylmuramoyl-L-alanine => UDP-N-acetylmuramoyl-L-alanyl-D-glutamate. ATP + UDP-N-acetylmuramoyl-L-alanine + D-Glutamate <=> ADP + Orthophosphate + UDP-N-acetylmuramoyl-L-alanyl-D-glutamate (R02783, EC 6.3.2.9). Catalysed by UDP-N-acetylmuramoylalanine--D-glutamate ligase: murD (SCRE_0468).
* UDP-N-acetylmuramoyl-L-alanyl-D-glutamate => UDP-N-acetylmuramoyl-L-alanyl-gamma-D-glutamyl-L-lysine. ATP + UDP-N-acetylmuramoyl-L-alanyl-D-glutamate + L-Lysine <=> ADP + Orthophosphate + UDP-N-acetylmuramoyl-L-alanyl-gamma-D-glutamyl-L-lysine (R02786, EC 6.3.2.7). Catalysed by UDP-N-acetylmuramoyl-L-alanyl-D-glutamate-L-lysine ligase: murE (SCRE_0491).
* UDP-N-acetylmuramoyl-L-alanyl-gamma-D-glutamyl-L-lysine + D-Alanyl-D-alanine => UDPMurNAc(oyl-L-Ala-D-gamma-Glu-L-Lys-D-Ala-D-Ala). ATP + UDP-N-acetylmuramoyl-L-alanyl-gamma-D-glutamyl-L-lysine + D-Alanyl-D-alanine <=> ADP + Orthophosphate + UDPMurNAc(oyl-L-Ala-D-gamma-Glu-L-Lys-D-Ala-D-Ala) (R04573, EC 6.3.2.10). Catalysed by UDP-N-acetylmuramoyl-tripeptide--D-alanyl-D-alanine ligase: murF (SCRE_1384).
* UDPMurNAc(oyl-L-Ala-D-gamma-Glu-L-Lys-D-Ala-D-Ala) + di-trans,poly-cis-Undecaprenyl phosphate => MurAc(oyl-L-Ala-D-gamma-Glu-L-Lys-D-Ala-D-Ala)-diphospho-undecaprenol. UDPMurNAc(oyl-L-Ala-D-gamma-Glu-L-Lys-D-Ala-D-Ala) + di-trans,poly-cis-Undecaprenyl phosphate <=> UMP + MurAc(oyl-L-Ala-D-gamma-Glu-L-Lys-D-Ala-D-Ala)-diphospho-undecaprenol (R05629, EC 2.7.8.13). Catalysed by phospho-N-acetylmuramoyl-pentapeptide-transferase: mraY (SCRE_0351).
* MurAc(oyl-L-Ala-D-gamma-Glu-L-Lys-D-Ala-D-Ala)-diphospho-undecaprenol => Undecaprenyl-diphospho-N-acetylmuramoyl-(N-acetylglucosamine)-L-alanyl-gamma-D-glutamyl-L-lysyl-D-alanyl-D-alanine. MurAc(oyl-L-Ala-D-gamma-Glu-L-Lys-D-Ala-D-Ala)-diphospho-undecaprenol + UDP-N-acetyl-alpha-D-glucosamine <=> Undecaprenyl-diphospho-N-acetylmuramoyl-(N-acetylglucosamine)-L-alanyl-gamma-D-glutamyl-L-lysyl-D-alanyl-D-alanine + UDP (R05662, EC 2.4.1.227). Catalysed by UDP-N-acetylglucosamine--N-acetylmuramyl-(pentapeptide) pyrophosphoryl-undecaprenol N-acetylglucosamine transferase: murG (SCRE_0469).
* Undecaprenyl-diphospho-N-acetylmuramoyl-(N-acetylglucosamine)-L-alanyl-gamma-D-glutamyl-L-lysyl-D-alanyl-D-alanine => Undecaprenyl-diphospho-N-acetylmuramoyl-(N-acetylglucosamine)-L-alanyl-D-isoglutaminyl-L-lysyl-D-alanyl-D-alanine. ATP + Undecaprenyl-diphospho-N-acetylmuramoyl-(N-acetylglucosamine)-L-alanyl-gamma-D-glutamyl-L-lysyl-D-alanyl-D-alanine + Ammonia <=> ADP + Orthophosphate + Undecaprenyl-diphospho-N-acetylmuramoyl-(N-acetylglucosamine)-L-alanyl-D-isoglutaminyl-L-lysyl-D-alanyl-D-alanine (R05030, EC 6.3.5.13). Catalysed by lipid II isoglutaminyl synthase (glutamine-hydrolysing): SCRE_1042; lipid II isoglutaminyl synthase (glutamine-hydrolysing): SCRE_1041.
* Undecaprenyl-diphospho-N-acetylmuramoyl-(N-acetylglucosamine)-L-alanyl-gamma-D-glutamyl-L-lysyl-D-alanyl-D-alanine => Undecaprenyl-diphospho-N-acetylmuramoyl-(N-acetylglucosamine)-L-alanyl-gamma-D-glutamyl-L-lysyl-(L-alanyl)-D-alanyl-D-alanine. L-Alanyl-tRNA + Undecaprenyl-diphospho-N-acetylmuramoyl-(N-acetylglucosamine)-L-alanyl-gamma-D-glutamyl-L-lysyl-D-alanyl-D-alanine <=> tRNA(Ala) + Undecaprenyl-diphospho-N-acetylmuramoyl-(N-acetylglucosamine)-L-alanyl-gamma-D-glutamyl-L-lysyl-(L-alanyl)-D-alanyl-D-alanine (R08779, EC 2.3.2.10). Catalysed by serine/alanine adding enzyme: murM (SCRE_0603).
* Undecaprenyl-diphospho-N-acetylmuramoyl-(N-acetylglucosamine)-L-alanyl-gamma-D-glutamyl-L-lysyl-(L-alanyl)-D-alanyl-D-alanine => Undecaprenyl-diphospho-N-acetylmuramoyl-(N-acetylglucosamine)-L-alanyl-gamma-D-glutamyl-L-lysyl-(L-alanyl-L-alanyl)-D-alanyl-D-alanine. L-Alanyl-tRNA + Undecaprenyl-diphospho-N-acetylmuramoyl-(N-acetylglucosamine)-L-alanyl-gamma-D-glutamyl-L-lysyl-(L-alanyl)-D-alanyl-D-alanine <=> tRNA(Ala) + Undecaprenyl-diphospho-N-acetylmuramoyl-(N-acetylglucosamine)-L-alanyl-gamma-D-glutamyl-L-lysyl-(L-alanyl-L-alanyl)-D-alanyl-D-alanine (R08780, EC 2.3.2.-). Catalysed by alanine adding enzyme: murN (SCRE_0602).
* UDP-N-acetylmuramoyl-L-alanyl-gamma-D-glutamyl-meso-2,6-diaminopimelate + D-Alanyl-D-alanine => UDP-N-acetylmuramoyl-L-alanyl-D-glutamyl-6-carboxy-L-lysyl-D-alanyl-D-alanine. ATP + UDP-N-acetylmuramoyl-L-alanyl-gamma-D-glutamyl-meso-2,6-diaminopimelate + D-Alanyl-D-alanine <=> ADP + Orthophosphate + UDP-N-acetylmuramoyl-L-alanyl-D-glutamyl-6-carboxy-L-lysyl-D-alanyl-D-alanine (R04617, EC 6.3.2.10). Catalysed by UDP-N-acetylmuramoyl-tripeptide--D-alanyl-D-alanine ligase: murF.
* UDP-N-acetylmuramoyl-L-alanyl-D-glutamyl-6-carboxy-L-lysyl-D-alanyl-D-alanine + di-trans,poly-cis-Undecaprenyl phosphate => Undecaprenyl-diphospho-N-acetylmuramoyl-L-alanyl-D-glutamyl-meso-2,6-diaminopimeloyl-D-alanyl-D-alanine. UDP-N-acetylmuramoyl-L-alanyl-D-glutamyl-6-carboxy-L-lysyl-D-alanyl-D-alanine + di-trans,poly-cis-Undecaprenyl phosphate <=> UMP + Undecaprenyl-diphospho-N-acetylmuramoyl-L-alanyl-D-glutamyl-meso-2,6-diaminopimeloyl-D-alanyl-D-alanine (R05630, EC 2.7.8.13). Catalysed by phospho-N-acetylmuramoyl-pentapeptide-transferase: mraY.
* Undecaprenyl-diphospho-N-acetylmuramoyl-L-alanyl-D-glutamyl-meso-2,6-diaminopimeloyl-D-alanyl-D-alanine => Undecaprenyl-diphospho-N-acetylmuramoyl-(N-acetylglucosamine)-L-alanyl-D-glutamyl-meso-2,6-diaminopimeloyl-D-alanyl-D-alanine. Undecaprenyl-diphospho-N-acetylmuramoyl-L-alanyl-D-glutamyl-meso-2,6-diaminopimeloyl-D-alanyl-D-alanine + UDP-N-acetyl-alpha-D-glucosamine <=> Undecaprenyl-diphospho-N-acetylmuramoyl-(N-acetylglucosamine)-L-alanyl-D-glutamyl-meso-2,6-diaminopimeloyl-D-alanyl-D-alanine + UDP (R05032, EC 2.4.1.227). Catalysed by UDP-N-acetylglucosamine--N-acetylmuramyl-(pentapeptide) pyrophosphoryl-undecaprenol N-acetylglucosamine transferase: murG.
* UDP-N-acetyl-3-(1-carboxyvinyl)-D-glucosamine => UDP-N-acetylmuramate. UDP-N-acetylmuramate + NADP+ <=> UDP-N-acetyl-3-(1-carboxyvinyl)-D-glucosamine + NADPH + H+ (R03192, EC 1.3.1.98). Catalysed by UDP-N-acetylmuramate dehydrogenase: murB.
* D-Alanine <=> D-Alanyl-D-alanine. ATP + 2 D-Alanine <=> ADP + Orthophosphate + D-Alanyl-D-alanine (R01150, EC 6.3.2.4). Catalysed by D-alanine-D-alanine ligase: ddl (SCRE_1385).
* di-trans,poly-cis-Undecaprenol => di-trans,poly-cis-Undecaprenyl phosphate. ATP + di-trans,poly-cis-Undecaprenol <=> ADP + di-trans,poly-cis-Undecaprenyl phosphate (R05626, EC 2.7.1.66). Catalysed by undecaprenol kinase: dgkA (SCRE_0775).
* trans,trans-Farnesyl diphosphate => di-trans,poly-cis-Undecaprenyl diphosphate. trans,trans-Farnesyl diphosphate + 8 Isopentenyl diphosphate <=> di-trans,poly-cis-Undecaprenyl diphosphate + 8 Diphosphate (R06447, EC 2.5.1.31). Catalysed by undecaprenyl diphosphate synthase: uppS (SCRE_1667).
* di-trans,poly-cis-Undecaprenyl diphosphate => di-trans,poly-cis-Undecaprenyl phosphate. di-trans,poly-cis-Undecaprenyl diphosphate + H2O <=> di-trans,poly-cis-Undecaprenyl phosphate + Orthophosphate (R05627, EC 3.6.1.27). Catalysed by undecaprenyl-diphosphatase: bacA (SCRE_0382).

[Other genes on the map]
* pbp2b (SCRE_1387): penicillin-binding protein 2B [K00687]
* SCRE_1308: hypothetical protein [K03588; EC 2.4.99.28]
* SCRE_1697: penicillin-binding protein 1B [K03693]
* pbp1a (SCRE_0399): penicillin-binding protein 1A [K05366; EC 2.4.99.28, 3.4.16.4]
* rodA (SCRE_0615): peptidoglycan glycosyltransferase [K05837; EC 2.4.99.28]
* dacA (SCRE_0389): penicillin-binding protein 3 [K07258; EC 3.4.16.4]
* SCRE_0263: surface antigen [K07260; EC 3.4.17.14]
* SCRE_1336: serine-type D-Ala-D-Ala carboxypeptidase [K07260; EC 3.4.17.14]
* SCRE_0124: penicillin-binding protein 2A [K12555; EC 2.4.99.28, 3.4.16.4]
* pbp2X (SCRE_0350): penicillin-binding protein 2X [K12556]

This pathway is Peptidoglycan biosynthesis - Streptococcus constellatus subsp. pharyngis C232.
KEGG pathway scon00550
Class: Metabolism > Glycan biosynthesis and metabolism
